A KEGG organism pathway
Organism: Alteromonas pelagimontana (Prokaryotes > Bacteria > other Gammaproteobacteria > Alteromonas)
Projected from a reference pathway through KEGG orthologs, so not all of it need apply to this organism.

[Reactions]
Glucosylceramide => N-Acylsphingosine. Glucosylceramide + H2O <=> D-Glucose + N-Acylsphingosine (R01498, EC 3.2.1.45). Catalysed by glucosylceramidase: CA267_011530.
Lactosylceramide => Glucosylceramide. Lactosylceramide + H2O <=> Glucosylceramide + D-Galactose (R03355, EC 3.2.1.23). Catalysed by beta-galactosidase: CA267_011050, CA267_011345.
Gangliotriaosylceramide-II3 sulfate => Lactosylceramide sulfate. Gangliotriaosylceramide-II3 sulfate + H2O <=> Lactosylceramide sulfate + N-Acetyl-D-galactosamine (R12963, EC 3.2.1.52). Catalysed by hexosaminidase: CA267_006545.
Globoside => alpha-D-Galactosyl-(1->4)-beta-D-galactosyl-(1->4)-beta-D-glucosyl-(1<->1)-ceramide. alpha-D-Galactosyl-(1->4)-beta-D-galactosyl-(1->4)-beta-D-glucosyl-(1<->1)-ceramide + N-Acetyl-D-galactosamine <=> Globoside + H2O (R04184, EC 3.2.1.52). Catalysed by hexosaminidase: CA267_006545.
N-Acetyl-D-galactosaminyl-(N-acetylneuraminyl)-D-galactosyl-D-glucosylceramide => GM3. N-Acetyl-D-galactosaminyl-(N-acetylneuraminyl)-D-galactosyl-D-glucosylceramide + H2O <=> GM3 + N-Acetyl-D-galactosamine (R04586, EC 3.2.1.52). Catalysed by hexosaminidase: CA267_006545.
GA2 => Lactosylceramide. GA2 + H2O <=> Lactosylceramide + N-Acetyl-D-galactosamine (R03492, EC 3.2.1.52). Catalysed by hexosaminidase: CA267_006545.
D-Glucosylsphingosine => Sphingosine. D-Glucosylsphingosine + H2O <=> D-Glucose + Sphingosine (R13178, EC 3.2.1.45). Catalysed by glucosylceramidase: CA267_011530.

[Compounds on the reference map, across all species]
L-Serine; Palmitoyl-CoA; N-Acylsphingosine; Sphingosine; Ethanolamine phosphate; Sphingomyelin; Sphinganine; Sphinganine 1-phosphate; Glucosylceramide; Lactosylceramide; Psychosine; Galactosylceramide; 3-Dehydrosphinganine; Ceramide 1-phosphate; D-Glucosylsphingosine; Globoside; Lactosylceramide sulfate; Sphingosyl-phosphocholine; GM3; alpha-D-Galactosyl-(1->4)-beta-D-galactosyl-(1->4)-beta-D-glucosyl-(1<->1)-ceramide; N-Acetyl-D-galactosaminyl-(N-acetylneuraminyl)-D-galactosyl-D-glucosylceramide; D-Galactosyl-N-acetyl-D-galactosaminyl-(N-acetylneuraminyl)-D-galactosyl-D-glucosylceramide; Ceramide 2-aminoethylphosphonate; Ceramide phosphoethanolamine; Sphingosine 1-phosphate; Sulfatide; Digalactosylceramide; Digalactosylceramide sulfate; GM4; GA2; GA1; Dihydroceramide; Phytosphingosine; Phytoceramide; Gangliotriaosylceramide-II3 sulfate

Name of this pathway: Sphingolipid metabolism - Alteromonas pelagimontana
KEGG pathway apel00600
Class: Metabolism > Lipid metabolism

[Related pathways]
Glycine, serine and threonine metabolism
